Beta-ketoadipate pathway in Pseudomonas cerasi

Class: Aromatic compound metabolism. Proteins placed by automatic annotation (unreviewed entries).

Sub-pathway: acetyl-CoA and succinyl-CoA from 3-oxoadipate
Step 1 of 2: 3-oxoadipate CoA-transferase (EC 2.8.3.6). Genes: lpsI (PL963_02109, A0A193SN83), lpsJ (PL963_02108, A0A193SNV1), catJ (PL963_04094, A0A193STR5), catI (PL963_04095, A0A193STU8)
  3-oxoadipate + succinyl-CoA = 3-oxoadipyl-CoA + succinate [RHEA:12048]
